Carbohydrate-active enzymes of one genome, by CAZy family (locus or protein name [GenBank protein]).
Glycoside Hydrolases (GH) in 8 proteins; GlycosylTransferases (GT) in 23 proteins; Carbohydrate Esterases (CE) in 7 proteins

GH3 (1): I6J25_11395 [QRP21218.1]
GH13 (1): I6J25_09840 (TreS) [QRP20973.1]
GH25 (1): I6J25_07270 [QRP20526.1]
GH32 (2): I6J25_07755 [QRP22446.1]; I6J25_02395 [QRP21706.1]
GH76 (1): I6J25_11105 [QRP21172.1]
GHnc (2): I6J25_08155 [QRP20681.1]; I6J25_08800 [QRP20796.1]
GT2 (4): I6J25_00885 [QRP21462.1]; I6J25_11555 [QRP21245.1]; I6J25_06405 [QRP20374.1]; I6J25_09260 [QRP20869.1]
GT4 (5): I6J25_05600 [QRP22249.1]; I6J25_01610 (MshA) [QRP21578.1]; I6J25_04330 [QRP22034.1]; I6J25_01975 [QRP21634.1]; I6J25_11430 [QRP21225.1]
GT20 (1): I6J25_10575 [QRP21077.1]
GT28 (1): I6J25_04445 (MurG) [QRP22054.1]
GT39 (1): I6J25_08470 [QRP20735.1]
GT51 (2): I6J25_01240 [QRP21516.1]; I6J25_11905 [QRP21308.1]
GT53 (1): I6J25_00835 [QRP21452.1]
GT81 (1): I6J25_07775 [QRP20616.1]
GT85 (1): I6J25_00840 [QRP21453.1]
GT87 (2): I6J25_10895 [QRP21135.1]; I6J25_04350 [QRP22037.1]
GT89 (1): I6J25_11540 [QRP21242.1]
GT119 (2): I6J25_04440 [QRP22053.1]; I6J25_00420 [QRP21393.1]
GTnc (1): I6J25_05515 [QRP22241.1]
CE1 (2): I6J25_11535 [QRP21241.1]; I6J25_11530 [QRP21240.1]
CE4 (1): I6J25_00270 [QRP21373.1]
CE9 (2): I6J25_00330 [QRP21382.1]; I6J25_11370 [QRP21215.1]
CE14 (2): I6J25_08095 (McA) [QRP20671.1]; I6J25_07845 [QRP20628.1]

The entry described above is Corynebacterium macginleyi FDAARGOS_1195.